A KEGG organism pathway
Organism: Klebsiella quasipneumoniae (Prokaryotes > Bacteria > Enterobacteria > Klebsiella)
The steps and any description are KEGG's general ones. This genome's genes are matched to them by orthology.

Reaction sequence 1:
Step 1: Acetyl-CoA + Oxaloacetate <=> Citrate. Citrate + CoA <=> Acetyl-CoA + H2O + Oxaloacetate (R00351, EC 2.3.3.1). Catalysed by citrate synthase: AVR78_10975, AVR78_12340.
Step 2: Citrate <=> cis-Aconitate. Citrate <=> cis-Aconitate + H2O (R01325, EC 4.2.1.3). Catalysed by aconitate hydratase: AVR78_15780; aconitate hydratase 2 / 2-methylisocitrate dehydratase: AVR78_08850.
Step 3: cis-Aconitate <=> Isocitrate. Isocitrate <=> cis-Aconitate + H2O (R01900, EC 4.2.1.3). Catalysed by aconitate hydratase: AVR78_15780; aconitate hydratase 2 / 2-methylisocitrate dehydratase: AVR78_08850.
Step 4: Isocitrate => Glyoxylate. Isocitrate <=> Succinate + Glyoxylate (R00479, EC 4.1.3.1). Catalysed by isocitrate/methylisocitrate lyase: AVR78_05850.
Step 5: Acetyl-CoA + Glyoxylate <=> (S)-Malate. (S)-Malate + CoA <=> Acetyl-CoA + H2O + Glyoxylate (R00472, EC 2.3.3.9). Catalysed by malate synthase: AVR78_05845.
Step 6: (S)-Malate <=> Oxaloacetate. (S)-Malate + NAD+ <=> Oxaloacetate + NADH + H+ (R00342, EC 1.1.1.37). Catalysed by malate dehydrogenase: AVR78_02055.

Further reactions:
- Acetyl-CoA => Acetoacetyl-CoA. 2 Acetyl-CoA <=> CoA + Acetoacetyl-CoA (R00238, EC 2.3.1.9). Catalysed by acetyl-CoA C-acetyltransferase: AVR78_00175, AVR78_16530, AVR78_19380.
- 2-Phosphoglycolate => Glycolate. 2-Phosphoglycolate + H2O <=> Glycolate + Orthophosphate (R01334, EC 3.1.3.18). Catalysed by phosphoglycolate phosphatase: AVR78_02625.
- Hydrogen peroxide => Oxygen. 2 Hydrogen peroxide <=> Oxygen + 2 H2O (R00009, EC 1.11.1.6). Catalysed by catalase: AVR78_15575.
- Glyoxylate + L-Glutamate => 2-Oxoglutarate + Glycine. Glycine + 2-Oxoglutarate <=> Glyoxylate + L-Glutamate (R00372, EC 2.6.1.-). Catalysed by 2-aminoadipate transaminase: AVR78_00940.
- Glyoxylate => Glycine. L-Alanine + Glyoxylate <=> Pyruvate + Glycine (R00369, EC 2.6.1.-). Catalysed by 2-aminoadipate transaminase: AVR78_00940.
- Glycine => L-Serine. 5,10-Methylenetetrahydrofolate + Glycine + H2O <=> Tetrahydrofolate + L-Serine (R00945, EC 2.1.2.1). Catalysed by glycine hydroxymethyltransferase: AVR78_23955.
- Hydroxypyruvate => D-Glycerate. D-Glycerate + NAD+ <=> Hydroxypyruvate + NADH + H+ (R01388, EC 1.1.1.81). Catalysed by glyoxylate/hydroxypyruvate/2-ketogluconate reductase: AVR78_03475; glyoxylate/hydroxypyruvate reductase: AVR78_14315, AVR78_24665.
- Hydroxypyruvate => D-Glycerate. D-Glycerate + NADP+ <=> Hydroxypyruvate + NADPH + H+ (R01392, EC 1.1.1.79, 1.1.1.81). Catalysed by glyoxylate/hydroxypyruvate/2-ketogluconate reductase: AVR78_03475; glyoxylate/hydroxypyruvate reductase: AVR78_14315, AVR78_24665.
- Glycine => Ammonia. Glycine + Tetrahydrofolate + NAD+ <=> 5,10-Methylenetetrahydrofolate + Ammonia + CO2 + NADH + H+ (R01221, EC 1.4.1.27). Catalysed by glycine cleavage system P protein (glycine dehydrogenase): AVR78_00550; dihydrolipoyl dehydrogenase: AVR78_08825, AVR78_09665; glycine cleavage system T protein (aminomethyltransferase): gcvT (AVR78_00560); glycine cleavage system H protein: AVR78_00555.
- Formate <=> CO2. Formate + NAD+ <=> H+ + CO2 + NADH (R00519, EC 1.17.1.9). Catalysed by formate dehydrogenase major subunit: AVR78_04790, AVR78_04795; formate dehydrogenase iron-sulfur subunit: AVR78_04785; formate dehydrogenase subunit gamma: AVR78_04780.
- Glycolaldehyde <=> Glycolate. Glycolaldehyde + NAD+ + H2O <=> Glycolate + NADH + H+ (R01333, EC 1.2.1.21). Catalysed by lactaldehyde dehydrogenase / glycolaldehyde dehydrogenase: AVR78_16600.
- Glycolate <=> Glyoxylate. Glycolate + NADP+ <=> Glyoxylate + NADPH + H+ (R00465, EC 1.1.1.79). Catalysed by glyoxylate/hydroxypyruvate/2-ketogluconate reductase: AVR78_03475; glyoxylate/hydroxypyruvate reductase: AVR78_14315, AVR78_24665.
- L-Glutamate => L-Glutamine. ATP + L-Glutamate + Ammonia <=> ADP + Orthophosphate + L-Glutamine (R00253, EC 6.3.1.2). Catalysed by glutamine synthetase: AVR78_04735.
- D-Glycerate <=> 2-Hydroxy-3-oxopropanoate. D-Glycerate + NAD+ <=> 2-Hydroxy-3-oxopropanoate + NADH + H+ (R01745, EC 1.1.1.60). Catalysed by 2-hydroxy-3-oxopropionate reductase: AVR78_01535.
- D-Glycerate <=> 2-Hydroxy-3-oxopropanoate. D-Glycerate + NADP+ <=> 2-Hydroxy-3-oxopropanoate + NADPH + H+ (R01747, EC 1.1.1.60). Catalysed by 2-hydroxy-3-oxopropionate reductase: AVR78_01535.
- D-Glycerate => 2-Phospho-D-glycerate. D-Glycerate + ATP <=> 2-Phospho-D-glycerate + ADP (R08572, EC 2.7.1.165). Catalysed by glycerate 2-kinase: AVR78_25445; glycerate 2-kinase: AVR78_15675.
- Acetate => Acetyl-CoA. ATP + Acetate + CoA <=> AMP + Diphosphate + Acetyl-CoA (R00235, EC 6.2.1.1). Catalysed by acetyl-CoA synthetase: AVR78_06280.
- 4-Hydroxy-2-oxoglutarate <=> Pyruvate + Glyoxylate (R00470, EC 4.1.3.42). Catalysed by 2-dehydro-3-deoxyphosphogluconate aldolase / (4S)-4-hydroxy-2-oxoglutarate aldolase: AVR78_20925.
- N-Formylderivatives => Formate. 10-Formyltetrahydrofolate + H2O <=> Formate + Tetrahydrofolate (R00944, EC 3.5.1.10). Catalysed by formyltetrahydrofolate deformylase: AVR78_20155.
- Ethylene glycol <=> Glycolaldehyde. Ethylene glycol + NAD+ <=> Glycolaldehyde + NADH + H+ (R01781, EC 1.1.1.77). Catalysed by lactaldehyde reductase: AVR78_25565.
- meso-Tartaric acid <=> 2-Hydroxy-3-oxosuccinate. meso-Tartaric acid + NAD+ <=> 2-Hydroxy-3-oxosuccinate + NADH + H+ (R02545, EC 1.1.1.93). Catalysed by tartrate dehydrogenase/decarboxylase / D-malate dehydrogenase: AVR78_13905, AVR78_15670.
- (R,R)-Tartaric acid <=> 2-Hydroxy-3-oxosuccinate. (R,R)-Tartaric acid + NAD+ <=> 2-Hydroxy-3-oxosuccinate + NADH + H+ (R06180, EC 1.1.1.93). Catalysed by tartrate dehydrogenase/decarboxylase / D-malate dehydrogenase: AVR78_13905, AVR78_15670.

Compounds on the reference map, across all species:
Oxygen; CO2; Ammonia; Pyruvate; Acetyl-CoA; L-Glutamate; 2-Oxoglutarate; Hydrogen peroxide; Acetate; Oxaloacetate; Glycine; Succinate; Glyoxylate; L-Aspartate; Formate; L-Glutamine; L-Serine; Succinyl-CoA; Propanoyl-CoA; Glycerone phosphate; Butanoyl-CoA; (S)-Malate; Citrate; Glycolate; Hydroxypyruvate; 3-Phospho-D-glycerate; Oxalate; D-Glycerate; Glycolaldehyde; Isocitrate; Oxalyl-CoA; Acetoacetyl-CoA; cis-Aconitate; meso-Tartaric acid; 2-Phospho-D-glycerate; (S)-Methylmalonyl-CoA; Formyl-CoA; Crotonoyl-CoA; Pentanoyl-CoA; (R,R)-Tartaric acid; Dihydroxyfumarate; 2-Phosphoglycolate; 4-Hydroxy-2-oxoglutarate; 2-Hydroxy-3-oxopropanoate; D-Ribulose 1,5-bisphosphate; (R)-Methylmalonyl-CoA; Ethylene glycol; Mesaconate; 3-Ethylmalate; 3-Oxalomalate; 3-Propylmalate; Formyl phosphate; 2-Hydroxy-3-oxoadipate; 2-Hydroxy-3-oxosuccinate; trans-2,3-Epoxysuccinate; (R)-3-Hydroxybutanoyl-CoA; L-threo-3-Methylaspartate; L-Malyl-CoA; Iminoaspartate; L-erythro-3-Methylmalyl-CoA; 2-Methylfumaryl-CoA; N-Formylderivatives; (2S)-Ethylmalonyl-CoA; (2S)-Methylsuccinyl-CoA; D-erythro-3-Hydroxyaspartate; (2R)-Ethylmalonyl-CoA; D-Ribulose 1-phosphate

Name of this pathway: Glyoxylate and dicarboxylate metabolism - Klebsiella quasipneumoniae
KEGG pathway kqu00630
Class: Metabolism > Carbohydrate metabolism

Modules complete in this genome:
- Glyoxylate cycle (M00012)
- Glycine cleavage system (M00621)

Related pathways:
- Glycolysis / Gluconeogenesis; Citrate cycle (TCA cycle); Pentose phosphate pathway; Ascorbate and aldarate metabolism; Fatty acid degradation; Purine metabolism; Alanine, aspartate and glutamate metabolism; Glycine, serine and threonine metabolism; Cysteine and methionine metabolism; Pyruvate metabolism; Carbon fixation by Calvin cycle; Vitamin B6 metabolism; Nitrogen metabolism
